Mitosis

Organism: Brassica juncea
Source: Plant Reactome R-BJU-9640713; GO: mitotic cell cycle (GO:0000278)

Inferred computationally, by protein orthology, from the curated rice pathway; names of forms and residue numbers follow that pathway's proteins.

Part of: Cell cycle
Child pathways:
- G1 phase (followed by: G1/S transition)
- G1/S transition (followed by: S phase)
- S phase

Genes (sub-pathways included) (143): BjuA01g00870S, BjuA01g22700S, BjuA01g23490S, BjuA01g39930S, BjuA02g00650S, BjuA02g04890S, BjuA02g09310S, BjuA02g10950S, BjuA02g12360S, BjuA02g18400S, BjuA02g20290S, BjuA02g24610S, BjuA02g26500S, BjuA02g34400S, BjuA03g05980S, BjuA03g17410S, BjuA03g18220S, BjuA03g19040S, BjuA03g20090S, BjuA03g20760S, BjuA03g26230S, BjuA03g31600S, BjuA03g35310S, BjuA03g41180S, BjuA03g48850S, BjuA03g56920S, BjuA04g14260S, BjuA04g15900S, BjuA04g22920S, BjuA04g25310S, BjuA04g26620S, BjuA05g07130S, BjuA05g08230S, BjuA05g13170S, BjuA05g31960S, BjuA06g02830S, BjuA06g03970S, BjuA06g09140S, BjuA06g10650S, BjuA06g26360S, BjuA06g37430S, BjuA07g06400S, BjuA07g14240S, BjuA07g14420S, BjuA07g19610S, BjuA07g22300S, BjuA07g23680S, BjuA07g27750S, BjuA07g28510S, BjuA07g31220S, BjuA07g33480S, BjuA08g14440S, BjuA08g22880S, BjuA09g02720S, BjuA09g03100S, BjuA09g03420S, BjuA09g08380S, BjuA09g10660S, BjuA09g22430S, BjuA09g25000S, BjuA09g47660S, BjuA09g59090S, BjuA09g65010S, BjuA09g66760S, BjuA09g67430S, BjuA10g05080S, BjuA10g06750S, BjuA10g16040S, BjuA10g19530S, BjuA10g23720S, BjuA10g29050S, BjuB01g07080S, BjuB01g20350S, BjuB01g32990S, BjuB01g35180S, BjuB01g43670S, BjuB01g46230S, BjuB01g47610S, BjuB02g03090S, BjuB02g03920S, BjuB02g08300S, BjuB02g09080S, BjuB02g14060S, BjuB02g15130S, BjuB02g29160S, BjuB02g33910S, BjuB02g37710S, BjuB02g42060S, BjuB02g47500S, BjuB02g48340S, BjuB02g52780S, BjuB02g59210S, BjuB02g63950S, BjuB02g64720S, BjuB02g67130S, BjuB02g67460S, BjuB02g73420S, BjuB03g12300S, BjuB03g15940S, BjuB03g22410S, BjuB03g31360S, BjuB03g36260S, BjuB03g42170S, BjuB03g43320S, BjuB03g52750S, BjuB04g01090S, BjuB04g21300S, BjuB04g27620S, BjuB04g45450S, BjuB04g53370S, BjuB05g00170S, BjuB05g02320S, BjuB05g07680S, BjuB05g10460S, BjuB05g22590S, BjuB05g23850S, BjuB05g28120S, BjuB05g37180S, BjuB05g58450S, BjuB06g08860S, BjuB06g10760S, BjuB06g13980S, BjuB06g15550S, BjuB06g20410S, BjuB06g36570S, BjuB06g40650S, BjuB06g43960S, BjuB06g44180S, BjuB06g49900S, BjuB06g50960S, BjuB07g21170S, BjuB07g32230S, BjuB07g32300S, BjuB07g32720S, BjuB07g46990S, BjuB07g51130S, BjuB08g09850S, BjuB08g11300S, BjuB08g22760S, BjuB08g29730S, BjuB08g36190S, BjuB08g43880S, BjuB08g52350S